A KEGG organism pathway
Organism: Aotus nancymaae (Ma's night monkey) (Eukaryotes > Animals > Mammals > Primates)
Projected from a reference pathway through KEGG orthologs, so not all of it need apply to this organism.

Genes:
  DPP4 (105708865): dipeptidyl-peptidase 4 [K01278; EC 3.4.14.5]
  EGFR (105721853): epidermal growth factor receptor [K04361; EC 2.7.10.1]
  135271862: epidermal growth factor receptor [K04361; EC 2.7.10.1]
  CLDN19 (105704967): claudin [K06087]
  CLDN9 (105709798): claudin [K06087]
  CLDN6 (105709799): claudin [K06087]
  CLDN8 (105713066): claudin [K06087]
  CLDN17 (105713839): claudin [K06087]
  105714290: claudin [K06087]
  CLDN1 (105714817): claudin [K06087]
  CLDN16 (105714818): claudin [K06087]
  CLDN15 (105714876): claudin [K06087]
  CLDN3 (105714912): claudin [K06087]
  CLDN4 (105714914): claudin [K06087]
  CLDN12 (105716233): claudin [K06087]
  CLDN18 (105716489): claudin [K06087]
  CLDN2 (105716853): claudin [K06087]
  CLDN20 (105716991): claudin [K06087]
  CLDN5 (105718478): claudin [K06087]
  CLDN7 (105720777): claudin [K06087]
  CLDN10 (105721550): claudin [K06087]
  CLDN14 (105723302): claudin [K06087]
  CLDN25 (105729752): claudin [K06087]
  CLDN24 (105731004): claudin [K06087]
  105731009: claudin [K06087]
  CLDN11 (105733937): claudin [K06087]
  CLDN23 (135271459): claudin [K06087]
  135271469: claudin [K06087]
  OCLN (105723831): occludin [K06088]
  HSPG2 (105708530): basement membrane-specific heparan sulfate proteoglycan core protein [K06255]
  CD9 (105719738): CD9 antigen [K06460]
  CD63 (105715914): CD63 antigen [K06497]
  CD81 (105719888): CD81 antigen [K06508]
  LAMP1 (105729764): (RefSeq) lysosome-associated membrane glycoprotein 1 [K06528]
  LAMP2 (105733241): (RefSeq) lysosome-associated membrane glycoprotein 2 isoform X1 [K06528]
  EPCAM (105731842): epithelial cell adhesion molecule [K06737]
  TSG101 (105720195): (RefSeq) tumor susceptibility gene 101 protein isoform X1 [K12183]
  CHMP4B (105719221): (RefSeq) charged multivesicular body protein 4b [K12194]
  CHMP4A (105727743): (RefSeq) charged multivesicular body protein 4a [K12194]
  VPS4A (105706771): (RefSeq) vacuolar protein sorting-associated protein 4A isoform X1 [K12196]
  VPS4B (105712964): (RefSeq) vacuolar protein sorting-associated protein 4B [K12196]
  CHMP1A (105726532): (RefSeq) charged multivesicular body protein 1a [K12197]
  CHMP1B (105729365): (RefSeq) charged multivesicular body protein 1b [K12197]
  PDCD6IP (105705588): (RefSeq) programmed cell death 6-interacting protein isoform X1 [K12200]
  LDLR (105705784): (RefSeq) low-density lipoprotein receptor [K12473]
  SCARB1 (105713436): (RefSeq) scavenger receptor class B member 1 isoform X1 [K13885]
  SLC10A1 (105707270): (RefSeq) hepatic sodium\/bile acid cotransporter [K14341]
  CHMP7 (105705373): (RefSeq) charged multivesicular body protein 7 isoform X1 [K15053]
  IST1 (105706780): vacuolar protein sorting-associated protein IST1 [K19476]
  TGOLN2 (105707908): (RefSeq) trans-Golgi network integral membrane protein 2 isoform X1 [K27870]

This pathway is Virion - Hepatitis viruses - Aotus nancymaae (Ma's night monkey).
KEGG pathway anan03272
Class: Genetic Information Processing > Information processing in viruses
